SLC35A3: predicted functional interactions
Reactome functional interaction network. Organism: Homo sapiens.

- SLC35A3 has a predicted functional interaction (classifier score) with SLC35A2 (0.95).